Organism: Azospirillum doebereinerae. Proteins placed by automatic annotation (unreviewed entries).

Member. Genes: hypF (EJ913_15015, A0A433J7X5)
  C-terminal L-cysteinyl-[HypE protein] + carbamoyl phosphate + ATP + H2O = C-terminal S-carboxamide-L-cysteinyl-[HypE protein] + AMP + phosphate + diphosphate + H(+) [RHEA:55636]

Pathway: [NiFe] hydrogenase maturation (protein modification) in Azospirillum doebereinerae.
